AGORA2 Bacteroides rodentium JCM 16496: Reactions with no subsystem
Organism: Bacteroides rodentium JCM 16496
11 reactions and 4 genes.

- ADP [cytosol] + 4 proton [periplasm] + hydrogenphosphate [cytosol] -> ATP [cytosol] + Water [cytosol] + 3 proton [cytosol]. ATP synthase (four protons for one ATP), periplasmatic, no gene assigned.
- 2 proton [cytosol] + 0.5 O2 [cytosol] + Ubiquinol-8 [cytosol] -> Water [cytosol] + 2 proton [periplasm] + Ubiquinone-8 [cytosol]. cytochrome oxidase bd (ubiquinol-8: 2 protons), periplasmatic, no gene assigned.
- Hydrogen [cytosol] + 2 proton [cytosol] + Ubiquinone-8 [cytosol] -> 2 proton [periplasm] + Ubiquinol-8 [cytosol]. hydrogenase (ubiquinone-8: 2 protons), periplasmatic, no gene assigned.
- proton + Nicotinamide adenine dinucleotide - reduced + Ubiquinone-8 -> Nicotinamide adenine dinucleotide + Ubiquinol-8 in the cytosol. NADH dehydrogenase (ubiquinone-8 ) (EC 1.6.5.3), encoded by Bacteroides_rodentium_JCM_16496__.RAST.CDS.2839 or Bacteroides_rodentium_JCM_16496__.RAST.CDS.2838 or Bacteroides_rodentium_JCM_16496__.RAST.CDS.1451. MetaNetX MNXR83430.
- 4.5 proton [cytosol] + Nicotinamide adenine dinucleotide - reduced [cytosol] + Ubiquinone-8 [cytosol] -> 3.5 proton [periplasm] + Nicotinamide adenine dinucleotide [cytosol] + Ubiquinol-8 [cytosol]. NADH dehydrogenase (ubiquinone-8 & 3.5 protons), periplasmatic, no gene assigned.
- 2-Demethylmenaquinone 8 + proton + Nicotinamide adenine dinucleotide - reduced -> 2-Demethylmenaquinol 8 + Nicotinamide adenine dinucleotide in the cytosol. NADH dehydrogenase (demethylmenaquinone-8 & 0 protons) (EC 1.6.5.3), encoded by Bacteroides_rodentium_JCM_16496__.RAST.CDS.2839 or Bacteroides_rodentium_JCM_16496__.RAST.CDS.2838 or Bacteroides_rodentium_JCM_16496__.RAST.CDS.1451. MetaNetX MNXR26765.
- 2 proton [cytosol] + Nitrate [cytosol] + Ubiquinol-8 [cytosol] -> Water [cytosol] + 2 proton [periplasm] + Nitrite [cytosol] + Ubiquinone-8 [cytosol]. Nitrate reductase (Ubiquinol-8), periplasmatic, no gene assigned.
- 6 Ferricytochrome c + 2 Water + Ammonium <-> 6 Ferrocytochrome C + 8 proton + Nitrite in the cytosol. Cytochrome c nitrite reductase (EC 1.7.2.2), encoded by Bacteroides_rodentium_JCM_16496__.RAST.CDS.1911. MetaNetX MNXR93873.
- 2 proton [cytosol] + Menaquinol 8 [cytosol] + 0.5 O2 [cytosol] -> Water [cytosol] + 2 proton [periplasm] + Menaquinone 8 [cytosol]. cytochrome oxidase bd (menaquinol-8: 2 protons), periplasmatic, no gene assigned.
- proton + Menaquinone 8 + Nicotinamide adenine dinucleotide - reduced -> Menaquinol 8 + Nicotinamide adenine dinucleotide in the cytosol. NADH dehydrogenase (menaquinone-8 & 0 protons) (EC 1.6.5.3), encoded by Bacteroides_rodentium_JCM_16496__.RAST.CDS.2838 or Bacteroides_rodentium_JCM_16496__.RAST.CDS.2839 or Bacteroides_rodentium_JCM_16496__.RAST.CDS.1451. MetaNetX MNXR83428.
- 0.0030965 10-Formyltetrahydrofolate + 0.0030965 2-Demethylmenaquinone 8 + 0.0030965 5-Methyltetrahydrofolate + 0.0030965 acyl carrier protein + 0.025011 Peptidoglycan polymer (n subunits) + 0.0030965 Adenosylcobalamin + 0.42793 L-alanine + 0.0030965 S-Adenosyl-L-methionine + 0.2467 L-arginine + 0.20083 L-asparagine + 0.20083 L-aspartate + 40.1102 ATP + 0.0030965 calcium(2+) + 0.0030965 Chloride + 0.010648 cardiolipin (tetraoctadecanoyl, n-C18:0) + 0.010648 cardiolipin (14-methyl-hexadecanoyl, anteiso-C17) + 0.010648 cardiolipin (15-methyl-hexadecanoyl, iso-C17) + 0.0030965 Coenzyme A + 0.0030965 Co2+ + 0.025011 core oligosaccharide lipid A + 0.084104 CTP + 0.0030965 Cu2+ + 0.076147 L-cysteine + 0.016966 dATP + 0.015077 dCTP + 0.015077 dGTP + DNA replication + 0.02504 dTDP-L-rhamnose + 0.016966 dTTP + 0.0030965 Flavin adenine dinucleotide oxidized + 0.0030965 Fe2+ + 0.0030965 Fe3+ + 0.21909 L-glutamine + 0.21909 L-glutamate + 0.50987 Glycine + 0.0030965 Reduced glutathione + 0.13541 GTP + 35.5403 Water + 0.079264 L-histidine + 0.2418 L-isoleucine + 0.0030965 potassium + 0.02504 KDO(2)-lipid IV(A) with laurate + 0.37539 L-leucine + 0.28544 L-lysine + 0.1278 L-methionine + 0.0030965 magnesium + 0.0030965 Mn2+ + 0.0030965 Menaquinone 8 + 0.0030965 Nicotinamide adenine dinucleotide + 0.0030965 Nicotinamide adenine dinucleotide phosphate + 0.010648 phosphatidylethanolamine (dioctadecanoyl, n-C18:0) + 0.010648 Phosphatidylethanolamine (14-methyl-hexadecanoyl, anteiso-C17) + 0.010648 Phosphatidylethanolamine (15-methyl-hexadecanoyl, iso-C17) + 0.010648 Phosphatidylglycerol (dioctadecanoyl, n-C18:0) + 0.010648 Phosphatidylglycerol (14-methyl-hexadecanoyl, anteiso-C17) + 0.010648 Phosphatidylglycerol (15-methyl-hexadecanoyl, iso-C17) + 0.15452 L-phenylalanine + 0.0030965 Protoheme + 0.18435 L-proline + Protein biosynthesis + 0.0030965 Putrescine + 0.0030965 Pyridoxal 5-phosphate + 0.0030965 Ubiquinone-8 + 0.0030965 Riboflavin + RNA transcription + 0.17946 L-serine + 0.0030965 Siroheme + 0.0030965 sulfate + 0.0030965 Spermidine + 0.0030965 5,6,7,8-Tetrahydrofolate + 0.0030965 Thiamine diphosphate + 0.21107 L-threonine + 0.047202 L-tryptophan + 0.12068 L-tyrosine + 0.025011 Undecaprenyl diphosphate + 0.090832 UTP + 0.35223 L-valine + 0.0030965 Zinc -> 0.025011 Peptidoglycan polymer (n-1 subunits) + 40 ADP + 0.0030965 apoprotein + Produced biomass + 0.0030965 Cobinamide + 0.0030965 5,6-Dimethylbenzimidazole + 40 proton + 39.9969 hydrogenphosphate + 0.4846 Diphosphate in the cytosol. bio1, no gene assigned.

Genes: Bacteroides_rodentium_JCM_16496__.RAST.CDS.2838, Bacteroides_rodentium_JCM_16496__.RAST.CDS.2839, Bacteroides_rodentium_JCM_16496__.RAST.CDS.1451, Bacteroides_rodentium_JCM_16496__.RAST.CDS.1911